Organism: Nonomuraea rubra. Proteins placed by automatic annotation (unreviewed entries).

Sub-pathway: FMN from riboflavin (ATP route)
Step 1 of 1: riboflavin kinase (EC 2.7.1.26); FAD synthase (EC 2.7.7.2). Genes: HD593_009312 (A0A7X0P3C2)
  riboflavin + ATP = FMN + ADP + H(+) [RHEA:14357]
  FMN + ATP + H(+) = FAD + diphosphate [RHEA:17237]

Pathway: FMN biosynthesis (cofactor biosynthesis) in Nonomuraea rubra.
